Polypeptide chain elongation in Aurantibacter aestuarii

Class: Protein biosynthesis. Proteins placed by automatic annotation (unreviewed entries).

Other members. Genes: efp (C7H52_08025, A0A2T1N8P9)
